Organism: Coffea canephora
Source: MapMan bin assignment (PLAZA 5.0)

NADH:cytochrome-b5 reductase (1):
Cc06_g21550

Shuttle hemoprotein (6):
Cc00_g19700 Cc01_g17010 Cc02_g01060 Cc02_g39770 Cc03_g07720 Cc11_g11790

MapMan bin: Cell wall organisation > cutin and suberin > cuticular lipid formation > alkane-forming pathway > CER1-CER3 alkane-forming complex > electron supply module
Identifier: 21.9.1.7.1.3
Parent bin: Cell wall organisation > cutin and suberin > cuticular lipid formation > alkane-forming pathway > CER1-CER3 alkane-forming complex
Child terms with annotated genes: Cell wall organisation > cutin and suberin > cuticular lipid formation > alkane-forming pathway > CER1-CER3 alkane-forming complex > electron supply module > NADH:cytochrome-b5 reductase (CBR) (1); Cell wall organisation > cutin and suberin > cuticular lipid formation > alkane-forming pathway > CER1-CER3 alkane-forming complex > electron supply module > electron shuttle hemoprotein (Cyt-b5) (6)
